ATP2C2: predicted functional interactions
Reactome functional interaction network. Organism: Homo sapiens.

- ATP2C2 has a predicted functional interaction (classifier score) with ATP11B (0.88), ATP13A1 (0.88), ATP2A3 (0.90), ATP2B1 (0.92), ATP2B3 (0.92).